Organism: Prunella himalayana. Proteins placed by automatic annotation (unreviewed entries).

Sub-pathway: kynurenate from L-kynurenine
Step 1 of 2: kynurenine--oxoglutarate transaminase (EC 2.6.1.7); cysteine-S-conjugate beta-lyase (EC 4.4.1.13); kynurenine--glyoxylate transaminase (EC 2.6.1.63). Genes: Kyat3 (PRUHIM_R13064, A0A7K5QWH1)
  L-kynurenine + 2-oxoglutarate = kynurenate + L-glutamate + H2O [RHEA:65560]
  an S-substituted L-cysteine + H2O = a thiol + pyruvate + NH4(+) [RHEA:18121]
  L-kynurenine + glyoxylate = kynurenate + glycine + H2O [RHEA:65896]
  3-hydroxy-L-kynurenine + glyoxylate = xanthurenate + glycine + H2O [RHEA:65900]

Pathway: L-kynurenine degradation (amino-acid degradation) in Prunella himalayana.
